Organism: Bifidobacterium callitrichos. Proteins placed by automatic annotation (unreviewed entries).

Sub-pathway: NAD(+) from deamido-NAD(+) (L-Gln route)
Step 1 of 1: NAD(+) synthase (glutamine-hydrolyzing) (EC 6.3.5.1). Genes: nadE (CPA40_02030, A0A2T3GCB2)
  deamido-NAD(+) + L-glutamine + ATP + H2O = L-glutamate + AMP + diphosphate + NAD(+) + H(+) [RHEA:24384]

Sub-pathway: iminoaspartate from L-aspartate (oxidase route)
Step 1 of 1: L-aspartate oxidase (EC 1.4.3.16). Genes: nadB (CPA40_00375, A0A2T3GCW1)
  L-aspartate + O2 = iminosuccinate + H2O2 [RHEA:25876]

Sub-pathway: nicotinate D-ribonucleotide from nicotinate
Step 1 of 1: nicotinate phosphoribosyltransferase (EC 6.3.4.21). Genes: CPA40_08635 (A0A2T3G8V2)
  5-phospho-alpha-D-ribose 1-diphosphate + nicotinate + ATP + H2O = nicotinate beta-D-ribonucleotide + ADP + phosphate + diphosphate [RHEA:36163]

Sub-pathway: quinolinate from iminoaspartate
Step 1 of 1: quinolinate synthase (EC 2.5.1.72). Genes: nadA (CPA40_00380, A0A2T3GCW4)
  iminosuccinate + dihydroxyacetone phosphate = quinolinate + phosphate + 2 H2O + H(+) [RHEA:25888]

Sub-pathway: nicotinate D-ribonucleotide from quinolinate
Step 1 of 1: nicotinate-nucleotide diphosphorylase (carboxylating) (EC 2.4.2.19). Genes: CPA40_00370 (A0A2T3GCX9)
  nicotinate beta-D-ribonucleotide + CO2 + diphosphate = quinolinate + 5-phospho-alpha-D-ribose 1-diphosphate + 2 H(+) [RHEA:12733]

Pathway: NAD(+) biosynthesis (cofactor biosynthesis) in Bifidobacterium callitrichos.
